Phosphotransferase system (PTS) - Rhodanobacter thiooxydans
KEGG pathway rth02060
Organism: Rhodanobacter thiooxydans (Prokaryotes > Bacteria > other Gammaproteobacteria > Rhodanobacter)
Genes are placed on KEGG's reference pathway by orthology. The organism may not use every step.
Class: Environmental Information Processing > Membrane transport

[Interactions and regulation (reference wiring, genes placed by orthology)]
  ptsP activates LRK53_15730 [ptsH] by phosphorylation.
  LRK53_15730 [ptsH] activates LRK53_15725 [manXa] by phosphorylation.
  LRK53_15725 [manXa] is linked to D-Mannose 6-phosphate (relation type not given).
  D-Mannose is linked to LRK53_15725 [manXa] (relation type not given).

[Genes]
  ptsP (LRK53_15735): phosphoenolpyruvate--protein phosphotransferase [K08483; EC 2.7.3.9]
  LRK53_15730: HPr family phosphocarrier protein [K02784]
  LRK53_15725: PTS fructose IIA subunit family protein [K02793; EC 2.7.1.191]
